EMBL GEMs Thermosyntropha lipolytica DSM 11003: Pyruvate metabolism
Organism: Thermosyntropha lipolytica DSM 11003
6 reactions and 8 genes.
The model file names no subsystems; reactions are grouped by the subsystem or pathway that their identifiers have in BiGG, VMH, KEGG or MetaCyc, so a group may be only a fragment of its pathway.

- Acetate + ATP ⇌ Acetyl phosphate + ADP in the cytosol. Acetate kinase (EC 2.7.2.15), encoded by WP_073092262.1.
- Acetyl-CoA + Phosphate ⇌ Acetyl phosphate + CoA in the cytosol. Phosphotransacetylase (EC 2.3.1.8), encoded by WP_073092264.1.
- Ethanol + NAD+ ⇌ Acetaldehyde + H+ + NADH in the cytosol. Alcohol dehydrogenase (ethanol) (EC 1.1.1.71), encoded by WP_073092644.1.
- L-Lactate ⇌ D-Lactate in the cytosol. Lactate racemase (EC 5.1.2.1), no gene assigned.
- H+ + Oxaloacetate → CO2 + Pyruvate in the cytosol. Oxaloacetate decarboxylase (EC 4.1.1.3), encoded by WP_073089992.1.
- CoA + Pyruvate → Acetyl-CoA + Formate in the cytosol. Pyruvate formate lyase (EC 2.3.1.54), encoded by WP_073092454.1 or (WP_073090245.1 and WP_073090391.1) or (WP_073092454.1 and WP_073092457.1).

Genes: WP_073092262.1, WP_073092644.1, WP_073089992.1, WP_073092454.1, WP_073090245.1, WP_073090391.1, WP_073092457.1, WP_073092264.1